# RNA biosynthesis > organelle machinery > RNA polymerase activities > plastid-encoded RNA polymerase (PEP) complex

Organism: Sequoiadendron giganteum
Source: MapMan bin assignment (PLAZA 5.0)

RNA biosynthesis > organelle machinery > RNA polymerase activities > plastid-encoded RNA polymerase (PEP) complex > core components (11):
SEGI_00207, SEGI_02369, SEGI_04931, SEGI_17120, SEGI_21589, SEGI_22757, SEGI_31867, SEGI_32358, SEGI_33647, SEGI_36889, SEGI_37297

RNA biosynthesis > organelle machinery > RNA polymerase activities > plastid-encoded RNA polymerase (PEP) complex > essential co-factor components (7):
SEGI_07964, SEGI_09980, SEGI_15088, SEGI_16679, SEGI_30301, SEGI_34096, SEGI_40144

RNA biosynthesis > organelle machinery > RNA polymerase activities > plastid-encoded RNA polymerase (PEP) complex > regulatory co-factor components (8):
SEGI_22388, SEGI_41141, SEGI_34738, SEGI_13087, SEGI_15287, SEGI_35464, SEGI_29419, SEGI_39839

Identifier: 15.6.1.2
Parent bin: RNA biosynthesis > organelle machinery > RNA polymerase activities
Child terms with annotated genes: RNA biosynthesis > organelle machinery > RNA polymerase activities > plastid-encoded RNA polymerase (PEP) complex > core components (11); RNA biosynthesis > organelle machinery > RNA polymerase activities > plastid-encoded RNA polymerase (PEP) complex > essential co-factor components (7); RNA biosynthesis > organelle machinery > RNA polymerase activities > plastid-encoded RNA polymerase (PEP) complex > regulatory co-factor components (8)
